Ribosome 30S subunit in Gryllotalpicola protaetiae 2DFW10M-5

Genome GCF_003627055.1 (Actinomycetota); 20 of 21 orthologous groups present.

- RpsA, Ribosomal protein S1 (COG0539): D7I44_RS16080 (WP_120790421.1, 482 aa)
- RpsB, Ribosomal protein S2 (COG0052): D7I44_RS00330 (WP_120787659.1, 278 aa)
- RpsC, Ribosomal protein S3 (COG0092): D7I44_RS05215 (WP_120788515.1, 251 aa)
- RpsD, Ribosomal protein S4 or related protein (COG0522): D7I44_RS16430 (WP_120790480.1, 207 aa)
- RpsE, Ribosomal protein S5 (COG0098): D7I44_RS05165 (WP_245980211.1, 228 aa)
- RpsF, Ribosomal protein S6 (COG0360): D7I44_RS08275 (WP_120789061.1, 123 aa)
- RpsG, Ribosomal protein S7 (COG0049): D7I44_RS05275 (WP_120788526.1, 156 aa)
- RpsH, Ribosomal protein S8 (COG0096): D7I44_RS05180 (WP_120788508.1, 132 aa)
- RpsI, Ribosomal protein S9 (COG0103): D7I44_RS05070 (WP_120788491.1, 161 aa)
- RpsJ, Ribosomal protein S10 (COG0051): D7I44_RS05250 (WP_027479364.1, 102 aa)
- RpsK, Ribosomal protein S11 (COG0100): D7I44_RS05115 (WP_120788498.1, 132 aa)
- RpsL, Ribosomal protein S12 (COG0048): D7I44_RS05280 (WP_120788527.1, 124 aa)
- RpsM, Ribosomal protein S13 (COG0099): D7I44_RS05120 (WP_120788499.1, 126 aa)
- RpsN, Ribosomal protein S14 (COG0199): D7I44_RS08155 (WP_120789043.1, 101 aa)
- RpsO, Ribosomal protein S15P/S13E (COG0184): D7I44_RS13900 (WP_120790044.1, 89 aa)
- RpsP, Ribosomal protein S16 (COG0228): D7I44_RS00405 (WP_120787672.1, 137 aa)
- RpsQ, Ribosomal protein S17 (COG0186): D7I44_RS05200 (WP_120788512.1, 99 aa)
- RpsR, Ribosomal protein S18 (COG0238): D7I44_RS08265 (WP_120789059.1, 87 aa)
- RpsS, Ribosomal protein S19 (COG0185): D7I44_RS05225 (WP_120788517.1, 93 aa)
- RpsT, Ribosomal protein S20 (COG0268): D7I44_RS17315 (WP_120790625.1, 86 aa)
Not found in this genome: RpsU (COG0828)
